Organism: Gordonia insulae. Proteins placed by automatic annotation (unreviewed entries).

Other members. Genes: dhbF_1 (D7316_00960, A0A3G8JH25), ppsD (D7316_00958, A0A3G8JHA1), ppsB (D7316_00959, A0A3G8JIF7), dhbF_2 (D7316_01626, A0A3G8JJ29), dhbF_3 (D7316_01634, A0A3G8JKI7), mbtK (D7316_02885, A0A3G8JMH3), lgrD_2 (D7316_02892, A0A3G8JMI0), mbtB_2 (D7316_02887, A0A3G8JMI1), lgrD_1 (D7316_02878, A0A3G8JMI4), dhbF_4 (D7316_02879, A0A3G8JMZ8), dhbF_5 (D7316_02891, A0A3G8JQ60), dhbF_7 (D7316_03537, A0A3G8JR39), tycC_4 (D7316_04991, A0A3G8JT93), srfAB (D7316_04709, A0A3G8JT96), lgrD_5 (D7316_04974, A0A3G8JTG1), dhbF_9 (D7316_04973, A0A3G8JU00), dhbF_8 (D7316_04965, A0A3G8JU08), lgrD_4 (D7316_04966, A0A3G8JUW4), tycC_3 (D7316_04967, A0A3G8JVZ1)

Pathway: mycobactin biosynthesis (siderophore biosynthesis) in Gordonia insulae.
